EMBL GEMs Corynebacterium spheniscorum J11 PG 39: genome-scale metabolic model of Corynebacterium spheniscorum J11 PG 39
Built automatically with CarveMe from the RefSeq genome (Machado et al. 2018, PMID 30192979).

The model has 1120 reactions, 857 metabolites and 529 genes. Metabolites by compartment: cytosol 616, periplasm 125, extracellular space 116.
The model file names no subsystems; reactions are grouped by the subsystem or pathway that their identifiers have in BiGG, VMH, KEGG or MetaCyc, so a group may be only a fragment of its pathway.

Subsystems (reactions, genes):
- Exchange and demand reactions: 115, 0
- Transport, Inner Membrane: 93, 36
- Cofactor and Prosthetic Group Biosynthesis: 91, 76
- Alternate Carbon Metabolism: 74, 57
- Glycerophospholipid metabolism: 64, 8
- Transport: 64, 47
- Nucleotide Salvage Pathway: 63, 36
- Cell Envelope Biosynthesis: 49, 31
- Transport, extracellular: 36, 19
- Transport, Outer Membrane Porin: 35, 0
- Membrane Lipid Metabolism: 34, 7
- Inorganic Ion Transport and Metabolism: 30, 6
- Glycolysis / Gluconeogenesis: 24, 32
- Purine and Pyrimidine Biosynthesis: 22, 25
- Arginine and proline metabolism: 21, 17
- Tyrosine, Tryptophan, and Phenylalanine Metabolism: 20, 16
- Valine, leucine, and isoleucine metabolism: 14, 11
- Cysteine Metabolism: 12, 11
- Methionine Metabolism: 12, 9
- Threonine and Lysine Metabolism: 12, 15
- Folate Metabolism: 11, 9
- Histidine metabolism: 10, 11
- Murein Biosynthesis: 9, 3
- Citric Acid Cycle: 9, 11
- Reactions with no subsystem: 9, 7
- Oxidative Phosphorylation: 9, 20
- Pentose phosphate pathway: 9, 8
- 4 hydroxyphenylacetate catabolism: 7, 6
- Transport, Outer Membrane: 7, 0
- Murein Recycling: 7, 2
- Redox Metabolism: 7, 9
- Glycine and Serine Metabolism: 7, 8
- Pyruvate metabolism: 6, 8
- Vitamins and Cofactor Biosynthesis: 6, 4
- Alanine and Aspartate Metabolism: 5, 5
- Sulfur metabolism: 4, 3
- Polyprenyl Metabolism: 4, 1
- Glyoxylate Metabolism: 4, 2
- Lipopolysaccharide Biosynthesis / Recycling: 4, 0
- Anaplerotic Reactions: 4, 6
- Nucleotide Metabolism: 3, 3
- TCA cycle: 3, 3
- Amino Acid Metabolism: 3, 3
- Glycerolipid metabolism: 3, 4
- Methylglyoxal Metabolism: 3, 4
- Fatty Acid Metabolism: 3, 1
- Fatty acid activation: 3, 2
- Galactose metabolism: 3, 2
- Lipids: 2, 0
- Carbohydrates and related molecules: 2, 2
- Aromatic Compound degradation: 2, 0
- Aromatic Compounds Degradation, Toluene Pathway: 2, 1
- Purine metabolism: 2, 1
- Folate biosynthesis: 2, 1
- Riboflavin metabolism: 2, 2
- Fructose and mannose metabolism: 2, 2
- Central Metabolism: 2, 4
- Glyoxylate and dicarboxylate metabolism: 2, 2
- Nitrogen metabolism: 2, 2
- Tyrosine metabolism: 2, 2
- Sugar Metabolism: 2, 2
- Biomass and maintenance functions: 2, 3
- Gluconeogenesis: 2, 1
- Respiration: 2, 1
- Benzoate degradation: 1, 1
- Urea cycle and metabolism of amino groups: 1, 1
- Aminosugars metabolism: 1, 1
- Propanoate metabolism: 1, 1
- IMP Biosynthesis: 1, 3
- Ubiquinone Biosynthesis: 1, 1
- Starch metabolism: 1, 1
- beta-Alanine metabolism: 1, 0
- Pyrimidine metabolism: 1, 1
- UTP/CTP de novo Synthesis: 1, 1
- Phenylacetyl-CoA pathway: 1, 3
- Fatty Acid Degradation: 1, 1
- Respiratory chain: 1, 0
- Glycolysis: 1, 0
- Glycine, serine and threonine metabolism: 1, 1
- One carbon pool by folate: 1, 2
- Glutamate metabolism: 1, 1
- Glycogen Metabolism: 1, 1
- Calvin cycle/Pentose phosphate pathway: 1, 0
- Glutathione metabolism: 1, 0
- Butanoate metabolism: 1, 1
- Glycine, serine, alanine, and threonine metabolism: 1, 1
- Channel-type facilitator: 1, 3
- Inositol phosphate metabolism: 1, 2
- 1 2 Propanediol Catabolism: 1, 1
- Inositol Metabolism: 1, 1
- Wood Ljungadhl Pathway: 1, 0
- Nicotinate and nicotinamide metabolism: 1, 1
- Nitrite metabolism: 1, 1
- Phenylalanine metabolism: 1, 5
- CoA Biosynthesis: 1, 1
- Raffinose Metabolism: 1, 1
- Amino acids and related molecules: 1, 0
- Cofactor Metabolism: 1, 1
- Alanine, aspartate and glutamate metabolism: 1, 0
- Oxidoreduction of electron transfer metabolites: 1, 1
- FUM transport: 1, 1
- SUC transport: 1, 0
- Cofactor and Prosthetic Group Metabolism: 1, 2
- Thiamine metabolism: 1, 0
- Tryptophan metabolism: 1, 1

Biomass reaction Biomass reaction: 0.000215957 10-Formyltetrahydrofolate + 0.497466 L-Alanine + 0.000215957 S-Adenosyl-L-methionine + 0.286451 L-Arginine + 0.233442 L-Asparagine + 0.233442 L-Aspartate + 52.4155 ATP + 0.00504062 Calcium + 0.00504062 Chloride + 0.000557809 Coenzyme A + 9.68419e-05 Co2+ + 0.129292 CTP + 0.000686609 Cu2+ + 0.0886878 L-Cysteine + 0.0253397 DATP + 0.0261638 DCTP + 0.0261638 DGTP + 0.0253397 DTTP + 0.000215957 Flavin adenine dinucleotide oxidized + 0.00650293 Fe2+ + 0.00756142 Fe3+ + 0.254849 L-Glutamine + 0.254849 L-Glutamate + 0.59329 Glycine + 0.208303 GTP + 47.0666 H2O + 0.0917461 L-Histidine + 0.281354 L-Isoleucine + 0.189029 Potassium + 0.436303 L-Leucine + 0.332324 L-Lysine + 0.148832 L-Methionine + 0.00840103 Magnesium + 0.000215957 5,10-Methylenetetrahydrofolate + 0.000669178 Mn2+ + 9.68419e-05 Menaquinol 8 + 0.00177318 Nicotinamide adenine dinucleotide + 0.000432883 Nicotinamide adenine dinucleotide phosphate + 0.179414 L-Phenylalanine + 0.214074 L-Proline + 0.000215957 Pyridoxal 5'-phosphate + 0.000215957 Riboflavin + 0.208977 L-Serine + 0.004201 Sulfate + 0.000215957 5,6,7,8-Tetrahydrofolate + 0.000215957 Thiamine diphosphate + 0.245675 L-Threonine + 0.0550478 L-Tryptophan + 0.133541 L-Tyrosine + 0.0968419 Undecaprenyl-diphospho-N-acetylmuramoyl-(N-acetylglucosamine)-L-ala-D-glu-meso-2,6-diaminopimeloyl-D-ala-D-ala + 0.139553 UTP + 0.409798 L-Valine + 0.000330231 Zinc => 52.2462 ADP + 52.2462 H+ + 52.242 Phosphate + 0.749462 Diphosphate